EMBL GEMs Kangiella geojedonensis YCS 5: Glutamate metabolism
Organism: Kangiella geojedonensis YCS 5
5 reactions and 6 genes.
The model file names no subsystems; reactions are grouped by the subsystem or pathway that their identifiers have in BiGG, VMH, KEGG or MetaCyc, so a group may be only a fragment of its pathway.

reaction | equation | compartment | EC | gene rule | PMID
GLUNpp: Glutaminase | L-Glutamine + H2O → L-Glutamate + Ammonium | periplasm | 6.3.5.5 | WP_046561101.1 | -
GLNS: Glutamine synthetase | ATP + L-Glutamate + Ammonium → ADP + L-Glutamine + H+ + Phosphate | cytosol | 6.3.1.2 | WP_046560495.1 | -
GLUN: Glutaminase | L-Glutamine + H2O → L-Glutamate + Ammonium | cytosol | 6.3.5.5 | WP_046560939.1 or WP_046561694.1 | -
GLUDxi: Glutamate dehydrogenase  NAD | L-Glutamate + H2O + NAD+ → 2-Oxoglutarate + H+ + NADH + Ammonium | cytosol | 1.4.1.4 | WP_046560712.1 | -
GLUDy: Glutamate dehydrogenase (NADP) | L-Glutamate + H2O + NADP+ ⇌ 2-Oxoglutarate + H+ + NADPH + Ammonium | cytosol | 1.4.1.4 | WP_046560660.1 | -

Genes: WP_046560495.1, WP_046560712.1, WP_046560660.1, WP_046560939.1, WP_046561694.1, WP_046561101.1